# Solute transport > primary active transport > V-type ATPase complex > membrane V0 subcomplex > subunit c

Organism: Erigeron canadensis
Source: MapMan bin assignment (PLAZA 5.0)

Genes assigned to this bin (8):
ECA247G0112, ECA247G1016, ECA246G0289, ECA232G0805, ECA233G0626, ECA233G1622, ECA232G3542, ECA232G0067

Identifier: 24.1.1.1.2
Parent bin: Solute transport > primary active transport > V-type ATPase complex > membrane V0 subcomplex
